Organism: Zoysia japonica ssp. nagirizaki
Source: MapMan bin assignment (PLAZA 5.0)

Permease component TGD1 (1):
Zjn_sc00004.1.g06720.1.sm.mk

Substrate binding component TGD2 (2):
Zjn_sc00009.1.g00160.1.sm.mkhc Zjn_sc00034.1.g00130.1.sm.mkhc

MapMan bin: Lipid metabolism > lipid trafficking > endoplasmic reticulum-plastid lipid transfer > TGD lipid importer complex
Identifier: 5.8.2.2
Parent bin: Lipid metabolism > lipid trafficking > endoplasmic reticulum-plastid lipid transfer
Child terms with annotated genes: Lipid metabolism > lipid trafficking > endoplasmic reticulum-plastid lipid transfer > TGD lipid importer complex > permease component TGD1 (1); Lipid metabolism > lipid trafficking > endoplasmic reticulum-plastid lipid transfer > TGD lipid importer complex > substrate binding component TGD2 (2)
